One subsystem of Gut microbiome atlas model msp_0077, a genome-scale metabolic model of unclassified Lachnospiraceae (metagenomic species pangenome msp_0077): 13 reactions.
The model file names no subsystems; reactions are grouped by the subsystem or pathway that their identifiers have in BiGG, VMH, KEGG or MetaCyc, so a group may be only a fragment of its pathway.

1. 1-(5-Phospho-D-ribosyl)-ATP:pyrophosphate phosphoribosyl-transferase, EC 2.4.2.17
   ATP + PRPP → PPi + Phosphoribosyl-ATP  (cytosol)

2. Phosphoribosyl-ATP pyrophosphohydrolase, EC 3.6.1.31
   H2O + Phosphoribosyl-ATP → PPi + Phosphoribosyl-AMP  (cytosol)

3. 1-(5-phospho-D-ribosyl)-AMP 1,6-hydrolase, EC 3.5.4.19
   H2O + Phosphoribosyl-AMP ⇌ phosphoribosylformiminoaicar-phosphate  (cytosol)

4. N-(5'-Phospho-D-ribosylformimino)-5-amino-1-, EC 5.3.1.16
   phosphoribosylformiminoaicar-phosphate ⇌ phosphoribulosylformimino-AICAR-phosphate  (cytosol)

5. Imidazole-glycerol-3-phosphate synthase, EC 2.4.2.-, 4.1.3.-, 4.3.2.10
   L-Glutamine + phosphoribulosylformimino-AICAR-phosphate → L-Glutamate + H+ + D-erythro-imidazol-glycerol-phosphate + AICAR  (cytosol)

6. 5-Formiminotetrahydrofolate:L-glutamate N-formiminotransferase, EC 2.1.2.5
   L-Glutamate + 5-Formiminotetrahydrofolate ⇌ Tetrahydrofolate + N-Formimino-L-glutamate  (cytosol)

7. 5-Amino-2-oxopentanoate:2-oxoglutarate aminotransferase, EC 2.6.1.9
   2-Oxoglutarate + L-histidinol-phosphate ⇌ L-Glutamate + imidazole acetol-phosphate  (cytosol)

8. D-erythro-1-(Imidazol-4-yl)glycerol 3-phosphate hydro-lyase, EC 4.2.1.19
   D-erythro-imidazol-glycerol-phosphate → H2O + imidazole acetol-phosphate  (cytosol)

9. 4-imidazolone-5-propanoate amidohydrolase, EC 3.5.2.7
   H2O + 4-Imidazolone-5-propanoate → N-Formimino-L-glutamate  (cytosol)

10. 4,5-Dihydro-4-oxo-5-imidazolepropanoate hydro-lyase, EC 4.2.1.49
   4-Imidazolone-5-propanoate → H2O + Urocanate  (cytosol)

11. L-Histidinol-phosphate phosphohydrolase, EC 3.1.3.15
   H2O + L-histidinol-phosphate → Phosphate + H+ + L-Histidinol  (cytosol)

12. Imidazole acetaldehyde:NAD+ oxidoreductase, EC 1.2.1.3
   H2O + NAD + Imidazole acetaldehyde → NADH + 2 H+ + 4-Imidazoleacetate  (cytosol)

13. 3-Methylimidazole acetaldehyde:NAD+ oxidoreductase, EC 1.2.1.5
   H2O + NAD + Methylimidazoleacetaldehyde → NADH + 2 H+ + Methylimidazoleacetate  (cytosol)

Subsystem: Histidine metabolism